L-phenylalanine degradation in Ciona savignyi

Class: Amino-acid degradation. Proteins placed by automatic annotation (unreviewed entries).

Sub-pathway: acetoacetate and fumarate from L-phenylalanine
Step 1 of 6: phenylalanine 4-monooxygenase (EC 1.14.16.1). Genes: ENSCSAVG00000006311.1 (H2YZJ9)
  (6R)-L-erythro-5,6,7,8-tetrahydrobiopterin + L-phenylalanine + O2 = (4aS,6R)-4a-hydroxy-L-erythro-5,6,7,8-tetrahydrobiopterin + L-tyrosine [RHEA:20273]
Step 2 of 6: tyrosine transaminase (EC 2.6.1.5); aromatic-amino-acid transaminase (EC 2.6.1.57). Genes: ENSCSAVG00000005843.1 (H2YX66)
  L-tyrosine + 2-oxoglutarate = 3-(4-hydroxyphenyl)pyruvate + L-glutamate [RHEA:15093]
Step 5 of 6: maleylacetoacetate isomerase (EC 5.2.1.2). Genes: ENSCSAVG00000011592.1 (H2ZQ97)
  4-maleylacetoacetate = 4-fumarylacetoacetate [RHEA:14817]
Step 6 of 6: fumarylacetoacetase (EC 3.7.1.2). Genes: ENSCSAVG00000007749.1 (H2Z6I6)
  4-fumarylacetoacetate + H2O = acetoacetate + fumarate + H(+) [RHEA:10244]

Not placed at a step:
Other members. Genes: ENSCSAVG00000009427.1 (H2ZEJ0)
